Organism: Eimeria tenella. Proteins placed by automatic annotation (unreviewed entries).

Member: ribonucleoside-diphosphate reductase (EC 1.17.4.1). Genes: ETH_00032610 (U6L1R2)
  a 2'-deoxyribonucleoside 5'-diphosphate + [thioredoxin]-disulfide + H2O = a ribonucleoside 5'-diphosphate + [thioredoxin]-dithiol [RHEA:23252]

Pathway: DNA replication (genetic information processing) in Eimeria tenella.
